Organism: Methyloligella halotolerans. Proteins placed by automatic annotation (unreviewed entries).

Sub-pathway: S-adenosyl-L-methionine from L-methionine
Step 1 of 1: methionine adenosyltransferase (EC 2.5.1.6). Genes: metK (A7A08_02765, A0A1E2RVV4)
  L-methionine + ATP + H2O = S-adenosyl-L-methionine + phosphate + diphosphate [RHEA:21080]

Pathway: S-adenosyl-L-methionine biosynthesis (amino-acid biosynthesis) in Methyloligella halotolerans.
